Organism: Pseudooceanicola atlanticus. Proteins placed by automatic annotation (unreviewed entries).

Sub-pathway: 2-hydroxy-3-oxobutyl phosphate from D-ribulose 5-phosphate
Step 1 of 1: 3,4-dihydroxy-2-butanone-4-phosphate synthase (EC 4.1.99.12). Genes: ribB (ATO9_11955, A0A0A0EDL0)
  D-ribulose 5-phosphate = (2S)-2-hydroxy-3-oxobutyl phosphate + formate + H(+) [RHEA:18457]

Sub-pathway: 5-amino-6-(D-ribitylamino)uracil from GTP
Step 1 of 4: GTP cyclohydrolase II (EC 3.5.4.25). Genes: ribA (ATO9_00705, A0A0A0ELK0)
  GTP + 4 H2O = 2,5-diamino-6-hydroxy-4-(5-phosphoribosylamino)-pyrimidine + formate + 2 phosphate + 3 H(+) [RHEA:23704]
Step 2 of 4: diaminohydroxyphosphoribosylaminopyrimidine deaminase (EC 3.5.4.26); 5-amino-6-(5-phosphoribosylamino)uracil reductase (EC 1.1.1.193). Genes: ATO9_11990 (A0A0A0EGT3)
  2,5-diamino-6-hydroxy-4-(5-phosphoribosylamino)-pyrimidine + H2O + H(+) = 5-amino-6-(5-phospho-D-ribosylamino)uracil + NH4(+) [RHEA:21868]
  5-amino-6-(5-phospho-D-ribitylamino)uracil + NADP(+) = 5-amino-6-(5-phospho-D-ribosylamino)uracil + NADPH + H(+) [RHEA:17845]

Sub-pathway: riboflavin from 2-hydroxy-3-oxobutyl phosphate and 5-amino-6-(D-ribitylamino)uracil
Step 1 of 2: 6,7-dimethyl-8-ribityllumazine synthase (EC 2.5.1.78). Genes: ribH (ATO9_11950, A0A0A0EDA4), ribH (ATO9_05855, A0A0A0EGU5)
  (2S)-2-hydroxy-3-oxobutyl phosphate + 5-amino-6-(D-ribitylamino)uracil = 6,7-dimethyl-8-(1-D-ribityl)lumazine + phosphate + 2 H2O + H(+) [RHEA:26152]

Pathway: riboflavin biosynthesis (cofactor biosynthesis) in Pseudooceanicola atlanticus.
